A KEGG organism pathway
Organism: Rathayibacter tritici (Prokaryotes > Bacteria > Actinomycetota > Rathayibacter)
Projected from a reference pathway through KEGG orthologs, so not all of it need apply to this organism.
Only part of this genome's gene assignments is listed here.

Reactions
  Propanoyl-CoA <=> Propenoyl-CoA. Propanoyl-CoA + Oxygen <=> Propenoyl-CoA + Hydrogen peroxide (R12356, EC 1.3.3.6). Catalysed by acyl-CoA oxidase: A6122_2500.
  beta-Alanine <=> 3-Oxopropanoate. beta-Alanine + 2-Oxoglutarate <=> 3-Oxopropanoate + L-Glutamate (R00908, EC 2.6.1.19, 2.6.1.55). Catalysed by 4-aminobutyrate aminotransferase / (S)-3-amino-2-methylpropionate transaminase / 5-aminovalerate transaminase: A6122_1702, A6122_1705; taurine---2-oxoglutarate transaminase: A6122_0475.
  beta-Alanine => Pantothenate. ATP + (R)-Pantoate + beta-Alanine <=> AMP + Diphosphate + Pantothenate (R02473, EC 6.3.2.1). Catalysed by pantoate--beta-alanine ligase: A6122_2459.
  5,6-Dihydrouracil <=> 3-Ureidopropionate. 5,6-Dihydrouracil + H2O <=> 3-Ureidopropionate (R02269, EC 3.5.2.2). Catalysed by dihydropyrimidinase: A6122_1536.
  3-Ureidopropionate <=> beta-Alanine. 3-Ureidopropionate + H2O <=> beta-Alanine + CO2 + Ammonia (R00905, EC 3.5.1.6). Catalysed by beta-ureidopropionase: A6122_1537.

This pathway is beta-Alanine metabolism - Rathayibacter tritici.
KEGG pathway rtn00410
Class: Metabolism > Metabolism of other amino acids
